Pathway: Ubiquitin mediated proteolysis - Balearica regulorum gibbericeps (East African grey crowned-crane)
KEGG pathway breg04120
Organism: Balearica regulorum gibbericeps (East African grey crowned-crane) (Eukaryotes > Animals > Birds > other Neoaves)
The steps and any description are KEGG's general ones. This genome's genes are matched to them by orthology.
Only part of this genome's gene assignments is listed here.
Class: Genetic Information Processing > Folding, sorting and degradation

[Genes]
  CDC34 (104630875): ubiquitin-conjugating enzyme E2 R1 [K02207; EC 2.3.2.23]
  UBE2R2 (104641283): ubiquitin-conjugating enzyme E2 R2 [K02207; EC 2.3.2.23]
  RPS27A (104629775): ubiquitin-40S ribosomal protein S27a [K02977]
  SKP1 (104630859): S-phase kinase-associated protein 1 [K03094]
  TRAF6 (104641124): TNF receptor-associated factor 6 [K03175; EC 2.3.2.27]
  CUL1 (104633948): cullin 1 [K03347]
  ANAPC1 (104642010): anaphase-promoting complex subunit 1 [K03348]
  ANAPC2 (104635945): anaphase-promoting complex subunit 2 [K03349]
  CDC27 (104637069): anaphase-promoting complex subunit 3 [K03350]
  ANAPC4 (104639149): anaphase-promoting complex subunit 4 [K03351]
  ANAPC5 (104633544): anaphase-promoting complex subunit 5 [K03352]
  CDC16 (104629513): anaphase-promoting complex subunit 6 [K03353]
  ANAPC7 (104635279): anaphase-promoting complex subunit 7 [K03354]
  CDC23 (104629897): anaphase-promoting complex subunit 8 [K03355]
  ANAPC10 (104639339): anaphase-promoting complex subunit 10 [K03357]
  BTRC (104636879): F-box and WD-40 domain protein 1/11 [K03362]
  FBXW11 (104643379): F-box and WD-40 domain protein 1/11 [K03362]
  CDC20 (104643855): cell division cycle 20, cofactor of APC complex [K03363]
  FZR1 (104635880): cell division cycle 20-like protein 1, cofactor of APC complex [K03364]
  CUL3 (104633517): cullin 3 [K03869]
  CUL2 (104635597): cullin 2 [K03870]
  ELOC (104631622): elongin-C [K03872]
  ELOB (104629027): elongin-B [K03873]
  SKP2 (104640402): S-phase kinase-associated protein 2 [K03875]
  MAP3K1 (104629986): mitogen-activated protein kinase kinase kinase 1 [K04416; EC 2.7.11.25]
  SIAH1 (104642160): E3 ubiquitin-protein ligase SIAH1 [K04506; EC 2.3.2.27]
  UBE2L3 (104639518): ubiquitin-conjugating enzyme E2 L3 [K04552; EC 2.3.2.23]
  UBE2J2 (104642470): ubiquitin-conjugating enzyme E2 J2 [K04554; EC 2.3.2.23]
  UBE2G2 (104631016): ubiquitin-conjugating enzyme E2 G2 [K04555; EC 2.3.2.23]
  UBE2K (104632408): ubiquitin-conjugating enzyme E2 K [K04649; EC 2.3.2.23]
  SMURF2 (104635941): E3 ubiquitin-protein ligase SMURF2 [K04678; EC 2.3.2.26]
  SMURF1 (104641230): E3 ubiquitin-protein ligase SMURF1 [K04678; EC 2.3.2.26]
  SOCS1 (104631709): suppressor of cytokine signaling 1 [K04694]
  PIAS1 (104633174): E3 SUMO-protein ligase PIAS1 [K04706; EC 2.3.2.-]
  CBL (104638014): E3 ubiquitin-protein ligase CBL [K04707; EC 2.3.2.27]
  XIAP (104641708): E3 ubiquitin-protein ligase XIAP [K04725; EC 2.3.2.27]
  ITCH (104636961): E3 ubiquitin-protein ligase Itchy homolog isoform X1 [K05632; EC 2.3.2.26]
  WWP1 (104643726): NEDD4-like E3 ubiquitin-protein ligase WWP1 [K05633; EC 2.3.2.26]
  MDM2 (104632748): E3 ubiquitin-protein ligase Mdm2 isoform X1 [K06643; EC 2.3.2.27]
  UBE2D1 (104631077): ubiquitin-conjugating enzyme E2 D1 isoform X1 [K06689; EC 2.3.2.23]
  UBE2D3 (104631167): ubiquitin-conjugating enzyme E2 D3 isoform X1 [K06689; EC 2.3.2.23]
  UBE2D2 (104634070): ubiquitin-conjugating enzyme E2 D2 [K06689; EC 2.3.2.23]
  RHOBTB2 (104632617): Rho-related BTB domain-containing protein 1/2 [K07868]
  RHOBTB1 (104632662): Rho-related BTB domain-containing protein 1/2 [K07868]
  MID1 (104642482): E3 ubiquitin-protein ligase Midline-1 [K08285; EC 2.3.2.27]
  UBB (104631636): polyubiquitin-B isoform X1 [K08770]
  STUB1 (104638356): LOW QUALITY PROTEIN: E3 ubiquitin-protein ligase CHIP [K09561; EC 2.3.2.27]
  FBXO2 (104643392): F-box protein 2 [K10099]
  DDB2 (104630420): DNA damage-binding protein 2 [K10140]
  COP1 (104633291): E3 ubiquitin-protein ligase RFWD2 [K10143; EC 2.3.2.27]
  RCHY1 (104636571): RING finger and CHY zinc finger domain-containing protein 1 [K10144; EC 2.3.2.27]
  FBXW7 (104633569): LOW QUALITY PROTEIN: F-box/WD repeat-containing protein 7-like [K10260]
  FBXW8 (104631828): F-box and WD-40 domain protein 8 [K10264]
  FBXO4 (104643219): F-box protein 4 [K10291]
  KLHL13 (104639937): kelch-like protein 9/13 [K10447]
  ERCC8 (104638478): DNA excision repair protein ERCC-8 [K10570]
  DET1 (104643114): de-etiolated-1 [K10571]
  UBE2A (104635664): ubiquitin-conjugating enzyme E2 A [K10573; EC 2.3.2.23]
  UBE2B (104631161): ubiquitin-conjugating enzyme E2 B [K10574; EC 2.3.2.23]
  UBE2G1 (104630896): ubiquitin-conjugating enzyme E2 G1 [K10575; EC 2.3.2.23]
  UBE2H (104637527): ubiquitin-conjugating enzyme E2 H [K10576; EC 2.3.2.23]
  UBE2I (104630634): ubiquitin-conjugating enzyme E2 I [K10577]
  UBE2J1 (104638148): ubiquitin-conjugating enzyme E2 J1 [K10578; EC 2.3.2.23]
  UBE2N (104641954): ubiquitin-conjugating enzyme E2 N [K10580; EC 2.3.2.23]
  UBE2O (104640094): E2/E3 hybrid ubiquitin-protein ligase UBE2O [K10581; EC 2.3.2.24]
  UBE2Q2 (104630755): ubiquitin-conjugating enzyme E2 Q2 [K10582; EC 2.3.2.23]
  UBE2Z (104630676): ubiquitin-conjugating enzyme E2 Z [K10585; EC 2.3.2.23]
  BIRC6 (104642604): baculoviral IAP repeat-containing protein 6 [K10586; EC 2.3.2.23]
  UBE3A (104642224): ubiquitin-protein ligase E3A [K10587; EC 2.3.2.26]
  UBE3B (104629566): ubiquitin-protein ligase E3B [K10588; EC 2.3.2.26]
  UBE3C (104629902): ubiquitin-protein ligase E3C [K10589; EC 2.3.2.26]
  TRIP12 (104635832): E3 ubiquitin-protein ligase TRIP12 [K10590; EC 2.3.2.26]
  NEDD4 (104633914): E3 ubiquitin-protein ligase NEDD4 [K10591; EC 2.3.2.26]
  UBR5 (104640705): E3 ubiquitin-protein ligase UBR5 [K10593; EC 2.3.2.26]
  HERC1 (104633832): probable E3 ubiquitin-protein ligase HERC1 [K10594; EC 2.3.2.26]
  HERC2 (104636272): LOW QUALITY PROTEIN: E3 ubiquitin-protein ligase HERC2-like [K10595; EC 2.3.2.26]
  UBE4A (104639044): ubiquitin conjugation factor E4 A [K10596; EC 2.3.2.27]
  UBE4B (104631980): ubiquitin conjugation factor E4 B [K10597; EC 2.3.2.27]
  PPIL2 (104633222): peptidyl-prolyl cis-trans isomerase-like 2 [K10598; EC 5.2.1.8]
  PRPF19 (104634280): pre-mRNA-processing factor 19 [K10599; EC 2.3.2.27]
  UBOX5 (104636017): U-box domain-containing protein 5 [K10600; EC 2.3.2.27]
  NHLRC1 (104629324): E3 ubiquitin-protein ligase NHLRC1 [K10602; EC 2.3.2.27]
  MGRN1 (104643126): E3 ubiquitin-protein ligase MGRN1 [K10604; EC 2.3.2.27]
  BRCA1 (104643551): breast cancer type 1 susceptibility protein [K10605; EC 2.3.2.27]
  FANCL (104635890): E3 ubiquitin-protein ligase FANCL [K10606; EC 2.3.2.27]
  TRIM32 (104631455): E3 ubiquitin-protein ligase TRIM32 [K10607; EC 2.3.2.27]
  TRIM37 (104629365): E3 ubiquitin-protein ligase TRIM37 [K10608; EC 2.3.2.27]
  CUL4B (104629790): cullin 4 [K10609]
  DDB1 (104642159): DNA damage-binding protein 1 [K10610]
  RNF7 (104641648): RING-box protein 2 [K10611]
  CUL5 (104643658): cullin 5 [K10612]
  HERC3 (104629442): probable E3 ubiquitin-protein ligase HERC3 [K10614; EC 2.3.2.26]
  HERC4 (104640515): probable E3 ubiquitin-protein ligase HERC4 isoform X1 [K10615; EC 2.3.2.26]
  SAE1 (104633277): SUMO-activating enzyme subunit 1 [K10684; EC 6.2.1.45]
  UBA2 (104629717): SUMO-activating enzyme subunit 2 [K10685; EC 6.2.1.45]
  UBA3 (104629748): NEDD8-activating enzyme E1 catalytic subunit [K10686; EC 6.2.1.64]
  UBE2F (104634255): NEDD8-conjugating enzyme UBE2F [K10687; EC 2.3.2.34]
  UBE2W (104636510): ubiquitin-conjugating enzyme E2 W isoform X1 [K10688; EC 2.3.2.23, 2.3.2.25]
  UBA6 (104637460): ubiquitin-like modifier-activating enzyme 6 [K10699; EC 6.2.1.45]
  ANAPC13 (104644135): anaphase-promoting complex subunit 13 [K12456]
  NEDD4L (104643800): E3 ubiquitin-protein ligase NEDD4-like isoform X1 [K13305; EC 2.3.2.26]
  BIRC2 (104633402): baculoviral IAP repeat-containing protein 2/3 [K16060]
  BIRC7 (104631229): baculoviral IAP repeat-containing protein 7/8 [K16061]
  PIAS2 (104629959): E3 SUMO-protein ligase PIAS2 [K16063; EC 2.3.2.-]
  PIAS3 (104633911): E3 SUMO-protein ligase PIAS3 [K16064; EC 2.3.2.-]
  PIAS4 (104629460): E3 SUMO-protein ligase PIAS4 [K16065; EC 2.3.2.27]
  UBE2E3 (104630891): ubiquitin-conjugating enzyme E2 E3 [K20217; EC 2.3.2.23]
  104636205: ubiquitin-conjugating enzyme E2 E2 [K20217; EC 2.3.2.23]
  UBE2E1 (104641876): ubiquitin-conjugating enzyme E2 E1 [K20217; EC 2.3.2.23]
  CBLB (104637746): E3 ubiquitin-protein ligase CBL-B [K22517; EC 2.3.2.27]
  ANAPC16 (104638004): anaphase-promoting complex subunit 16 [K25229]
